7,8-dihydroneopterin triphosphate biosynthesis in Olsenella uli DSM 7084

Class: Cofactor biosynthesis. Proteins placed by automatic annotation (unreviewed entries).

Sub-pathway: 7,8-dihydroneopterin triphosphate from GTP
Step 1 of 1: GTP cyclohydrolase I (EC 3.5.4.16). Genes: folE (Olsu_0100, E1QXW8)
  GTP + H2O = 7,8-dihydroneopterin 3'-triphosphate + formate + H(+) [RHEA:17473]
